Phylloquinone biosynthesis

Organism: Picea abies
Source: Plant Reactome R-PAB-1119498; GO: phylloquinone biosynthetic process (GO:0042372)

Inferred computationally, by protein orthology, from the curated rice pathway; names of forms and residue numbers follow that pathway's proteins.

Part of: Cofactor biosyntheses

Steps:

(1) 4-(2'-carboxyphenyl)-4-oxobutyryl-CoA->coenzyme A+1,4-dihydroxy-2-naphthoate
4-(2'-carboxyphenyl)-4-oxobutyryl-CoA [cytoplasm] → CoA-SH [plastid stroma] + 1,4-dihydroxy-2-naphthoate [plastid stroma]
Catalyst: Homologues of enoyl-CoA hydratase/isomerase family protein (LOC_OS01G47350.1) [plastid stroma]
Where:
  CoA-SH = coenzyme A(4-)
  1,4-dihydroxy-2-naphthoate = 1,4-dihydroxy-2-naphthoic acid
  Homologues of enoyl-CoA hydratase/isomerase family protein (LOC_OS01G47350.1) = any of MA_425960g0010, MA_119431g0010

Genes (2): MA_119431g0010, MA_425960g0010